Organism: Pseudobdellovibrio exovorus JSS, genome GCF_000348725.1 (Bdellovibrionota); 2 of 8 orthologous groups of one pathway present.

- CysE, Serine acetyltransferase (COG1045; EC 2.3.1.30): A11Q_RS09920 (WP_015470674.1, 170 aa)
- CysK, Cysteine synthase (COG0031; EC 2.5.1.47): A11Q_RS01655 (WP_015469042.1, 282 aa), A11Q_RS07300 (WP_015470159.1, 335 aa), A11Q_RS12590 (WP_015471205.1, 358 aa)
Not found in this genome: CysN (COG2895), MET3 (COG2046), CysC (COG0529), CysH (COG0175), CysJ (COG0369), CysI (COG0155)

Pathway or system: Cysteine biosynthesis.
